C5-Branched dibasic acid metabolism - Methanonatronarchaeum sp. AMET-Sl
KEGG pathway meae00660
Organism: Methanonatronarchaeum sp. AMET-Sl (Prokaryotes > Archaea > Methanobacteriota > Methanonatronarchaeum)
Derived from the reference map by orthology, which does not show that the pathway is active here.
Class: Metabolism > Carbohydrate metabolism

Isoleucine biosynthesis, pyruvate => 2-oxobutanoate (module M00535, complete in this genome)
(1) Pyruvate => (R)-2-Methylmalate. Acetyl-CoA + Pyruvate + H2O <=> (R)-2-Methylmalate + CoA (R07399, EC 2.3.3.21). Catalysed by (R)-citramalate synthase: QEN48_05580.
(2) (R)-2-Methylmalate <=> 2-Methylmaleate. (R)-2-Methylmalate <=> 2-Methylmaleate + H2O (R03896, EC 4.2.1.35). Catalysed by 3-isopropylmalate/(R)-2-methylmalate dehydratase large subunit: QEN48_05400, QEN48_03295; 3-isopropylmalate/(R)-2-methylmalate dehydratase small subunit: QEN48_05395, QEN48_03290.
(3) 2-Methylmaleate <=> D-erythro-3-Methylmalate. 2-Methylmaleate + H2O <=> D-erythro-3-Methylmalate (R03898, EC 4.2.1.35). Catalysed by 3-isopropylmalate/(R)-2-methylmalate dehydratase large subunit: QEN48_05400, QEN48_03295; 3-isopropylmalate/(R)-2-methylmalate dehydratase small subunit: QEN48_05395, QEN48_03290.
(4) D-erythro-3-Methylmalate <=> 2-Oxobutanoate. 2-Oxobutanoate + CO2 + NADH + H+ <=> D-erythro-3-Methylmalate + NAD+ (R00994, EC 1.1.1.85). Catalysed by 3-isopropylmalate dehydrogenase: QEN48_03285.

Further reactions
  Pyruvate => (S)-2-Acetolactate. (S)-2-Acetolactate + CO2 <=> 2 Pyruvate (R00226, EC 2.2.1.6). Catalysed by acetolactate synthase I/II/III large subunit: ilvB (QEN48_05575); acetolactate synthase I/III small subunit: ilvN (QEN48_05570).

Modules complete in this genome
  Isoleucine biosynthesis, pyruvate => 2-oxobutanoate (M00535)
